MapMan bin: Nucleotide metabolism > pyrimidines > catabolism > dihydropyrimidine dehydrogenase (PYD1)
Species: Zea mays
Database: MapMan bin assignment (MapMan store resource 537)
Identifier: 6.2.4.3
Parent bin: Nucleotide metabolism > pyrimidines > catabolism

Genes assigned to this bin (1):
- LOC100274265 (uncharacterized LOC100274265)
